Heme O biosynthesis in Chamaesiphon polymorphus CCALA 037

Class: Porphyrin-containing compound metabolism. Proteins placed by automatic annotation (unreviewed entries).

Sub-pathway: heme O from protoheme
Step 1 of 1: heme o synthase (EC 2.5.1.141). Genes: ctaB (C7B77_22935, A0A2T1FZ76)
  heme b + (2E,6E)-farnesyl diphosphate + H2O = Fe(II)-heme o + diphosphate [RHEA:28070]
